One subsystem of Vibrio_splendidus_S52_bc47_testmultiplegenomes (TheMEMOLab/SalmonMicrobialGenomeAtlas_SMGA), a genome-scale metabolic model of Vibrio splendidus: 9 reactions and 14 genes.

1. Acetoacetyl Coenzyme A:Acetate Coa-Transferase, EC 6.2.1.16
   Acetoacetate + ATP + CoA => Acetoacetyl-CoA + AMP + Diphosphate  (cytosol)
   Genes: (Vibrio_splendidus_S52_bc47__testmultiplegenomes.RAST.CDS.3514 or Vibrio_splendidus_S52_bc47__testmultiplegenomes.RAST.CDS.1672 or Vibrio_splendidus_S52_bc47__testmultiplegenomes.RAST.CDS.1926 or Vibrio_splendidus_S52_bc47__testmultiplegenomes.RAST.CDS.653) or Vibrio_splendidus_S52_bc47__testmultiplegenomes.RAST.CDS.4282

2. Acetate Coenzyme A Ligase (ADP-Forming), EC 6.2.1.13
   ATP + CoA + Propionate => ADP + phosphate + Propanoyl-CoA  (cytosol)
   Genes: Vibrio_splendidus_S52_bc47__testmultiplegenomes.RAST.CDS.2456

3. Acylyl-CoA reductase
   H+ + NADPH + acryloyl-CoA(4-) <=> NADP+ + Propanoyl-CoA  (cytosol)
   Genes: Vibrio_splendidus_S52_bc47__testmultiplegenomes.RAST.CDS.1033

4. 2-Methylcitrate Synthase, EC 2.3.3.5
   H2O + Oxaloacetate + Propanoyl-CoA => 2-methylcitrate(3-) + CoA + H+  (cytosol)
   Genes: Vibrio_splendidus_S52_bc47__testmultiplegenomes.RAST.CDS.2453

5. Phosphate acetyltransferase, EC 2.3.1.222, 2.3.1.8
   phosphate + Propanoyl-CoA => CoA + Propanoyl phosphate  (cytosol)
   Genes: Vibrio_splendidus_S52_bc47__testmultiplegenomes.RAST.CDS.2030 or Vibrio_splendidus_S52_bc47__testmultiplegenomes.RAST.CDS.3926

6. Acetyl Coenzyme A Synthase (Propionate), EC 6.2.1.17
   ATP + CoA + Propionate => AMP + Propanoyl-CoA + Diphosphate  (cytosol)
   Genes: Vibrio_splendidus_S52_bc47__testmultiplegenomes.RAST.CDS.2456

7. 2-Methylisocitrate Dehydratase, EC 4.2.1.99
   (Z)-but-2-ene-1,2,3-tricarboxylate + H2O <=> (2S,3R)-3-hydroxybutane-1,2,3-tricarboxylate  (cytosol)
   Genes: Vibrio_splendidus_S52_bc47__testmultiplegenomes.RAST.CDS.1599 or Vibrio_splendidus_S52_bc47__testmultiplegenomes.RAST.CDS.1598

8. methylisocitrate lyase, EC 4.1.3.30
   (2S,3R)-3-hydroxybutane-1,2,3-tricarboxylate <=> Pyruvate + Succinate  (cytosol)
   Genes: Vibrio_splendidus_S52_bc47__testmultiplegenomes.RAST.CDS.2452

9. 2-Oxobutanoate formate lyase, EC 2.3.1, 2.3.1.54
   2-Oxobutanoate + CoA => Formate + Propanoyl-CoA  (cytosol)
   Genes: Vibrio_splendidus_S52_bc47__testmultiplegenomes.RAST.CDS.2088

Genes: Vibrio_splendidus_S52_bc47__testmultiplegenomes.RAST.CDS.3514, Vibrio_splendidus_S52_bc47__testmultiplegenomes.RAST.CDS.1672, Vibrio_splendidus_S52_bc47__testmultiplegenomes.RAST.CDS.1926, Vibrio_splendidus_S52_bc47__testmultiplegenomes.RAST.CDS.653, Vibrio_splendidus_S52_bc47__testmultiplegenomes.RAST.CDS.4282, Vibrio_splendidus_S52_bc47__testmultiplegenomes.RAST.CDS.2456, Vibrio_splendidus_S52_bc47__testmultiplegenomes.RAST.CDS.1033, Vibrio_splendidus_S52_bc47__testmultiplegenomes.RAST.CDS.2452, Vibrio_splendidus_S52_bc47__testmultiplegenomes.RAST.CDS.2453, Vibrio_splendidus_S52_bc47__testmultiplegenomes.RAST.CDS.1599, Vibrio_splendidus_S52_bc47__testmultiplegenomes.RAST.CDS.1598, Vibrio_splendidus_S52_bc47__testmultiplegenomes.RAST.CDS.2088, Vibrio_splendidus_S52_bc47__testmultiplegenomes.RAST.CDS.2030, Vibrio_splendidus_S52_bc47__testmultiplegenomes.RAST.CDS.3926

Subsystem: Propanoate metabolism